A KEGG organism pathway
Organism: Ruminococcus lactaris (Prokaryotes > Bacteria > Clostridia > Mediterraneibacter)
Genes are placed on KEGG's reference pathway by orthology. The organism may not use every step.

Reaction sequence 1:
(1) D-Galactose <=> alpha-D-Galactose (R10619, EC 5.1.3.3). Catalysed by aldose 1-epimerase: NQ541_07105.
(2) alpha-D-Galactose => alpha-D-Galactose 1-phosphate. ATP + alpha-D-Galactose <=> ADP + alpha-D-Galactose 1-phosphate (R01092, EC 2.7.1.6). Catalysed by galactokinase: NQ541_04295.
(3) alpha-D-Galactose 1-phosphate + UDP-glucose <=> UDP-alpha-D-galactose + D-Glucose 1-phosphate. UDP-glucose + alpha-D-Galactose 1-phosphate <=> D-Glucose 1-phosphate + UDP-alpha-D-galactose (R00955, EC 2.7.7.12). Catalysed by UDPglucose--hexose-1-phosphate uridylyltransferase: galT (NQ541_04290).
(4) UDP-alpha-D-galactose <=> UDP-glucose. UDP-glucose <=> UDP-alpha-D-galactose (R00291, EC 5.1.3.2). Catalysed by UDP-glucose 4-epimerase: galE (NQ541_04275).

Further reactions:
* UDP-alpha-D-galactose <=> UDP-alpha-D-galactofuranose (R00505, EC 5.4.99.9). Catalysed by UDP-galactopyranose mutase: glf (NQ541_09515).
* D-Tagatose 6-phosphate <=> D-Tagatose 1,6-bisphosphate. D-Tagatose 6-phosphate + ATP <=> D-Tagatose 1,6-bisphosphate + ADP (R03236, EC 2.7.1.11). Catalysed by 6-phosphofructokinase 1: pfkA (NQ541_10985), pfkA (NQ541_11260); ATP-dependent phosphofructokinase / diphosphate-dependent phosphofructokinase: NQ541_00145, NQ541_03060.
* D-Tagatose 6-phosphate <=> D-Tagatose 1,6-bisphosphate. CTP + D-Tagatose 6-phosphate <=> CDP + D-Tagatose 1,6-bisphosphate (R03237, EC 2.7.1.11). Catalysed by 6-phosphofructokinase 1: pfkA.
* D-Tagatose 6-phosphate <=> D-Tagatose 1,6-bisphosphate. UTP + D-Tagatose 6-phosphate <=> UDP + D-Tagatose 1,6-bisphosphate (R03238, EC 2.7.1.11). Catalysed by 6-phosphofructokinase 1: pfkA.
* D-Tagatose 6-phosphate <=> D-Tagatose 1,6-bisphosphate. ITP + D-Tagatose 6-phosphate <=> IDP + D-Tagatose 1,6-bisphosphate (R03239, EC 2.7.1.11). Catalysed by 6-phosphofructokinase 1: pfkA.
* Lactose => alpha-D-Glucose + D-Galactose. Lactose + H2O <=> alpha-D-Glucose + D-Galactose (R01678, EC 3.2.1.23). Catalysed by beta-galactosidase: NQ541_08655.
* alpha-D-Glucose <=> alpha-D-Glucose 6-phosphate. ATP + alpha-D-Glucose <=> ADP + alpha-D-Glucose 6-phosphate (R01786, EC 2.7.1.2). Catalysed by glucokinase: NQ541_08205.
* Galactan => D-Galactose. Galactan + H2O <=> D-Galactose + Galactan (R01105, EC 3.2.1.23). Catalysed by beta-galactosidase: NQ541_08655; beta-galactosidase: NQ541_03735.
* Sucrose => D-Glucose + D-Fructose. Sucrose + H2O <=> D-Fructose + D-Glucose (R00801, EC 3.2.1.10). Catalysed by oligo-1,6-glucosidase: NQ541_08945.
* D-Glucose 1-phosphate <=> alpha-D-Glucose 6-phosphate (R00959, EC 5.4.2.2). Catalysed by phosphoglucomutase: NQ541_11040.

Name of this pathway: Galactose metabolism - Ruminococcus lactaris
KEGG pathway rlr00052
Class: Metabolism > Carbohydrate metabolism

Modules complete in this genome:
* Galactose degradation, Leloir pathway, galactose => alpha-D-glucose-1P (M00632)
* UDP-Gal biosynthesis, Gal => UDP-Gal (M00554)
* UDP-Galf biosynthesis, UDP-Glc => UDP-Galf (M01004)
